Gluconeogenesis in Nonomuraea longispora

Class: Carbohydrate biosynthesis. Proteins placed by automatic annotation (unreviewed entries).

Member: phosphoenolpyruvate carboxykinase (GTP) (EC 4.1.1.32). Genes: pckG (E1267_01615, A0A4R4NT19)
  oxaloacetate + GTP = phosphoenolpyruvate + GDP + CO2 [RHEA:10388]
Member: fructose-bisphosphatase (EC 3.1.3.11). Genes: glpX (E1267_01750, A0A4R4NQK5)
  beta-D-fructose 1,6-bisphosphate + H2O = beta-D-fructose 6-phosphate + phosphate [RHEA:11064]
Member: glucose-6-phosphate isomerase (EC 5.3.1.9). Genes: pgi (E1267_35785, A0A4R4N060)
  alpha-D-glucose 6-phosphate = beta-D-fructose 6-phosphate [RHEA:11816]
Member: triose-phosphate isomerase (EC 5.3.1.1). Genes: tpiA (E1267_16080, A0A4R4NCA4)
  D-glyceraldehyde 3-phosphate = dihydroxyacetone phosphate [RHEA:18585]
